# RNA biosynthesis > DNA-dependent RNA polymerase (Pol) complexes > Pol I-V shared regulatory components

Organism: Solanum tuberosum
Source: MapMan bin assignment (PLAZA 5.0)

RNA biosynthesis > DNA-dependent RNA polymerase (Pol) complexes > Pol I-V shared regulatory components > subunit 12 (1):
PGSC0003DMG400021289

RNA biosynthesis > DNA-dependent RNA polymerase (Pol) complexes > Pol I-V shared regulatory components > subunit 4 (2):
LOC102583025 LOC107061272

RNA biosynthesis > DNA-dependent RNA polymerase (Pol) complexes > Pol I-V shared regulatory components > subunit 5 (6):
PGSC0003DMG401022480, LOC102596627, LOC102597013, LOC102590791, PGSC0003DMG402022480, LOC102590023

RNA biosynthesis > DNA-dependent RNA polymerase (Pol) complexes > Pol I-V shared regulatory components > subunit 6 (1):
LOC102584130

RNA biosynthesis > DNA-dependent RNA polymerase (Pol) complexes > Pol I-V shared regulatory components > subunit 7 (6):
LOC102584688 LOC102589790 LOC102590183 LOC102602091 PGSC0003DMG400020826 PGSC0003DMG400027588

RNA biosynthesis > DNA-dependent RNA polymerase (Pol) complexes > Pol I-V shared regulatory components > subunit 8 (2):
LOC102590066, LOC102594913

RNA biosynthesis > DNA-dependent RNA polymerase (Pol) complexes > Pol I-V shared regulatory components > subunit 9 (1):
- LOC102580987 (DNA-directed RNA polymerases II, IV and V subunit 9A)

RNA biosynthesis > DNA-dependent RNA polymerase (Pol) complexes > Pol I-V shared regulatory components > subunit 10 (1):
LOC102596451

RNA biosynthesis > DNA-dependent RNA polymerase (Pol) complexes > Pol I-V shared regulatory components > subunit 11 (3):
LOC102581010, LOC102593288, LOC102597561

Identifier: 15.1.6
Parent bin: RNA biosynthesis > DNA-dependent RNA polymerase (Pol) complexes
Child terms with annotated genes: RNA biosynthesis > DNA-dependent RNA polymerase (Pol) complexes > Pol I-V shared regulatory components > subunit 12 (1); RNA biosynthesis > DNA-dependent RNA polymerase (Pol) complexes > Pol I-V shared regulatory components > subunit 4 (2); RNA biosynthesis > DNA-dependent RNA polymerase (Pol) complexes > Pol I-V shared regulatory components > subunit 5 (6); RNA biosynthesis > DNA-dependent RNA polymerase (Pol) complexes > Pol I-V shared regulatory components > subunit 6 (1); RNA biosynthesis > DNA-dependent RNA polymerase (Pol) complexes > Pol I-V shared regulatory components > subunit 7 (6); RNA biosynthesis > DNA-dependent RNA polymerase (Pol) complexes > Pol I-V shared regulatory components > subunit 8 (2); RNA biosynthesis > DNA-dependent RNA polymerase (Pol) complexes > Pol I-V shared regulatory components > subunit 9 (1); RNA biosynthesis > DNA-dependent RNA polymerase (Pol) complexes > Pol I-V shared regulatory components > subunit 10 (1); RNA biosynthesis > DNA-dependent RNA polymerase (Pol) complexes > Pol I-V shared regulatory components > subunit 11 (3)
